Thiamine metabolism - Mycobacterium kansasii ATCC 12478
KEGG pathway mkn00730
Organism: Mycobacterium kansasii ATCC 12478 (Prokaryotes > Bacteria > Actinomycetota > Mycobacterium)
The steps and any description are KEGG's general ones. This genome's genes are matched to them by orthology.
Only part of this genome's gene assignments is listed here.
Class: Metabolism > Metabolism of cofactors and vitamins

## Thiamine biosynthesis, prokaryotes, AIR (+ DXP/glycine) => TMP/TPP (module M00895, partly present)
1) Sulfur-carrier protein => Adenylyl-[sulfur-carrier protein]. Reaction R07459.
2) Adenylyl-[sulfur-carrier protein] => Thiocarboxy-[sulfur-carrier protein]. Reaction R07461.
3) New starting compound: Glycine => Iminoglycine. Glycine + Oxygen <=> Iminoglycine + Hydrogen peroxide (R07463, EC 1.4.3.19). Catalysed by glycine oxidase: MKAN_17870.
4) 1-Deoxy-D-xylulose 5-phosphate + Iminoglycine + Thiocarboxy-[sulfur-carrier protein] => 2-[(2R,5Z)-2-Carboxy-4-methylthiazol-5(2H)-ylidene]ethyl phosphate. 1-Deoxy-D-xylulose 5-phosphate + Iminoglycine + Thiocarboxy-[sulfur-carrier protein] <=> 2-[(2R,5Z)-2-Carboxy-4-methylthiazol-5(2H)-ylidene]ethyl phosphate + Sulfur-carrier protein + 2 H2O (R10247, EC 2.8.1.10). Catalysed by thiazole synthase: thiG (MKAN_17880).
5) 2-[(2R,5Z)-2-Carboxy-4-methylthiazol-5(2H)-ylidene]ethyl phosphate => 2-(2-Carboxy-4-methylthiazol-5-yl)ethyl phosphate. Reaction R09977.
6) New starting compound: Aminoimidazole ribotide => 4-Amino-2-methyl-5-(phosphooxymethyl)pyrimidine. Aminoimidazole ribotide + S-Adenosyl-L-methionine <=> 4-Amino-2-methyl-5-(phosphooxymethyl)pyrimidine + 5'-Deoxyadenosine + L-Methionine + Formate + CO (R03472, EC 4.1.99.17). Catalysed by phosphomethylpyrimidine synthase: MKAN_17940.
7) 4-Amino-2-methyl-5-(phosphooxymethyl)pyrimidine => 4-Amino-5-hydroxymethyl-2-methylpyrimidine diphosphate. ATP + 4-Amino-2-methyl-5-(phosphooxymethyl)pyrimidine <=> ADP + 4-Amino-5-hydroxymethyl-2-methylpyrimidine diphosphate (R04509, EC 2.7.4.7). Catalysed by hydroxymethylpyrimidine/phosphomethylpyrimidine kinase: MKAN_17935.
8) 4-Amino-5-hydroxymethyl-2-methylpyrimidine diphosphate + 2-(2-Carboxy-4-methylthiazol-5-yl)ethyl phosphate => Thiamin monophosphate. 4-Amino-5-hydroxymethyl-2-methylpyrimidine diphosphate + 2-(2-Carboxy-4-methylthiazol-5-yl)ethyl phosphate <=> Thiamin monophosphate + Diphosphate + CO2 (R10712, EC 2.5.1.3). Catalysed by thiamine-phosphate pyrophosphorylase: MKAN_17865.
9) Thiamin monophosphate => Thiamin diphosphate. ATP + Thiamin monophosphate <=> ADP + Thiamin diphosphate (R00617, EC 2.7.4.16). Catalysed by thiamine-monophosphate kinase: MKAN_23665.

## Thiamine salvage pathway, HMP/HET => TMP (module M00899, partly present)
1) 5-(2-Hydroxyethyl)-4-methylthiazole => 4-Methyl-5-(2-phosphooxyethyl)thiazole. Reaction R04448.
2) New starting compound: 4-Amino-5-hydroxymethyl-2-methylpyrimidine => 4-Amino-2-methyl-5-(phosphooxymethyl)pyrimidine. ATP + 4-Amino-5-hydroxymethyl-2-methylpyrimidine <=> ADP + 4-Amino-2-methyl-5-(phosphooxymethyl)pyrimidine (R03471, EC 2.7.1.49). Catalysed by hydroxymethylpyrimidine/phosphomethylpyrimidine kinase: MKAN_17935.
3) 4-Amino-2-methyl-5-(phosphooxymethyl)pyrimidine => 4-Amino-5-hydroxymethyl-2-methylpyrimidine diphosphate. Reaction R04509 (MKAN_17935), as in step 7 of module M00895.
4) 4-Amino-5-hydroxymethyl-2-methylpyrimidine diphosphate + 4-Methyl-5-(2-phosphooxyethyl)thiazole => Thiamin monophosphate. 4-Amino-5-hydroxymethyl-2-methylpyrimidine diphosphate + 4-Methyl-5-(2-phosphooxyethyl)thiazole <=> Diphosphate + Thiamin monophosphate (R03223, EC 2.5.1.3). Catalysed by thiamine-phosphate pyrophosphorylase: MKAN_17865.

## Further reactions
Thiamin monophosphate => Thiamine. Thiamin monophosphate + H2O <=> Thiamine + Orthophosphate (R02135, EC 3.1.3.100). Catalysed by ribosome biogenesis GTPase / thiamine phosphate phosphatase: MKAN_21530.
Thiamin diphosphate => Thiamin monophosphate. Thiamin diphosphate + H2O <=> Thiamin monophosphate + Orthophosphate (R00615, EC 3.6.1.-). Catalysed by ribosome biogenesis GTPase / thiamine phosphate phosphatase: MKAN_21530.
Thiamin diphosphate => Thiamin triphosphate. Thiamin diphosphate + ADP <=> Thiamin triphosphate + AMP (R11319, EC 2.7.4.3). Catalysed by adenylate kinase: MKAN_19855.
D-Glyceraldehyde 3-phosphate + Pyruvate => 1-Deoxy-D-xylulose 5-phosphate. Pyruvate + D-Glyceraldehyde 3-phosphate <=> 1-Deoxy-D-xylulose 5-phosphate + CO2 (R05636, EC 2.2.1.7). Catalysed by 1-deoxy-D-xylulose-5-phosphate synthase: MKAN_25485.
[Enzyme]-cysteine + L-Cysteine => [Enzyme]-S-sulfanylcysteine. [Enzyme]-cysteine + L-Cysteine <=> [Enzyme]-S-sulfanylcysteine + L-Alanine (R07460, EC 2.8.1.7). Catalysed by cysteine desulfurase: MKAN_15530, MKAN_23425.
